Organism: Tetrabaena socialis. Proteins placed by automatic annotation (unreviewed entries).

Other members. Genes: TSOC_003550 (A0A2J8ABE7)

Pathway: dimethylallyl diphosphate biosynthesis (isoprenoid biosynthesis) in Tetrabaena socialis.
